A KEGG organism pathway
Organism: Cuculus canorus (common cuckoo) (Eukaryotes > Animals > Birds > other Neoaves)
Derived from the reference map by orthology, which does not show that the pathway is active here.
Only part of this genome's gene assignments is listed here.

[Interactions and regulation (reference wiring, genes placed by orthology)]
  SEC13/SEC31A/SEC31B binds SEC23B group (SEC23B, SEC23A, SEC24A, SEC24B, SEC24D, SEC24C) and SAR1B/SAR1A.
  PREB activates SAR1B/SAR1A.
  ERO1A/ERO1B activates P4HB group (P4HB, PDIA4, PDIA6, ERP29, TXNDC5).
  BCAP31 binds the complex of SSR1/SSR2 + SEC61A2 group (SEC61A2, SEC61A1, SEC61B, SEC61G).
  SVIP inhibits UBXN4 group (UBXN4, UBXN2A, UBXN6, NSFL1C) and NPLOC4.
  SVIP binds VCP/128850302 [VCP].
  UBXN4 group binds VCP/128850302 [VCP].
  NPLOC4 binds VCP/128850302 [VCP] and UFD1.
  EIF2AK3 phosphorylates EIF2S1.
  EIF2AK3 activates NFE2L2.
  EIF2S1 activates ATF4.
  WFS1 inhibits ATF6.
  ERN1/ERN2 activates TRAF2 and XBP1.
  TRAF2 activates MAP3K5.
  BCL2 inhibits BAX/BAK1.
  BAX/BAK1 activates CAPN11/CAPN1/CAPN2.

[Genes]
  OST4 (128851837): dolichyl-diphosphooligosaccharide---protein glycosyltransferase subunit 4 [K00730]
  MAN1A2 (104055670): mannosyl-oligosaccharide 1,2-alpha-mannosidase IB [K01230; EC 3.2.1.113]
  MAN1A1 (104058112): mannosyl-oligosaccharide 1,2-alpha-mannosidase IA [K01230; EC 3.2.1.113]
  MAN1C1 (104061517): mannosyl-oligosaccharide 1,2-alpha-mannosidase IC [K01230; EC 3.2.1.113]
  CAPN11 (104057657): calpain-11 [K01367; EC 3.4.22.52]
  CAPN1 (104058082): calpain-1 catalytic subunit [K01367; EC 3.4.22.52]
  NGLY1 (104067575): peptide-N(4)-(N-acetyl-beta- glucosaminyl)asparagine amidase [K01456; EC 3.5.1.52]
  BAX (128849786): apoptosis regulator BAX [K02159]
  BCL2 (104066731): apoptosis regulator Bcl-2 [K02161]
  SKP1 (104060678): S-phase kinase-associated protein 1 [K03094]
  TRAF2 (104059100): TNF receptor-associated factor 2 isoform X1 [K03173; EC 2.3.2.27]
  EIF2S1 (104062639): translation initiation factor 2 subunit 1 [K03237]
  HSPA8 (104056292): heat shock 70kDa protein 1/6/8 [K03283]
  CUL1 (104065930): cullin 1 [K03347]
  CAPN2 (104067050): calpain-2 catalytic subunit [K03853; EC 3.4.22.53]
  RBX1 (104055502): E3 ubiquitin-protein ligase RBX1 [K03868; EC 2.3.2.32]
  HSP90AA1 (104057736): molecular chaperone HtpG [K04079]
  ATF4 (104055514): cyclic AMP-dependent transcription factor ATF-4 [K04374]
  MAP3K5 (104056238): mitogen-activated protein kinase kinase kinase 5 [K04426; EC 2.7.11.25]
  MAPK10 (104058532): mitogen-activated protein kinase 10 isoform X2 [K04440; EC 2.7.11.24]
  MAPK9 (104059310): mitogen-activated protein kinase 9 isoform X1 [K04440; EC 2.7.11.24]
  MAPK8 (104067885): mitogen-activated protein kinase 8 isoform X1 [K04440; EC 2.7.11.24]
  UBQLN1 (104059940): ubiquilin [K04523]
  UBQLN4 (104062842): ubiquilin [K04523]
  128850221: ubiquilin [K04523]
  128850266: ubiquilin [K04523]
  UBE2J2 (104055589): ubiquitin-conjugating enzyme E2 J2 [K04554; EC 2.3.2.23]
  UBE2G2 (104065254): ubiquitin-conjugating enzyme E2 G2 [K04555; EC 2.3.2.23]
  PRKN (104056488): E3 ubiquitin-protein ligase parkin isoform X1 [K04556; EC 2.3.2.31]
  NFE2L2 (104054584): nuclear factor erythroid 2-related factor 2 isoform X1 [K05638]
  UBE2D2 (104054830): ubiquitin-conjugating enzyme E2 D2 [K06689; EC 2.3.2.23]
  UBE2D1 (104066517): ubiquitin-conjugating enzyme E2 D1 isoform X1 [K06689; EC 2.3.2.23]
  UBE2D3 (104068731): ubiquitin-conjugating enzyme E2 D3 [K06689; EC 2.3.2.23]
  STT3A (104066045): dolichyl-diphosphooligosaccharide--protein glycosyltransferase subunit STT3A [K07151; EC 2.4.99.18]
  STT3B (104067609): dolichyl-diphosphooligosaccharide--protein glycosyltransferase subunit STT3B isoform X1 [K07151; EC 2.4.99.18]
  SEC61G (104065932): protein transport protein Sec61 subunit gamma [K07342]
  MBTPS2 (104063379): membrane-bound transcription factor site-2 protease isoform X1 [K07765; EC 3.4.24.85]
  SAR1B (104060718): GTP-binding protein SAR1b [K07953; EC 3.6.5.-]
  SAR1A (104064297): GTP-binding protein SAR1a [K07953; EC 3.6.5.-]
  CANX (104059377): calnexin isoform X1 [K08054]
  PDIA3 (104056454): protein disulfide-isomerase A3 [K08056; EC 5.3.4.1]
  CALR (128849540): calreticulin [K08057]
  MBTPS1 (104055931): LOW QUALITY PROTEIN: membrane-bound transcription factor site-1 protease [K08653; EC 3.4.21.112]
  ERN1 (104061911): serine/threonine-protein kinase/endoribonuclease IRE1 isoform X1 [K08852; EC 2.7.11.1, 3.1.26.-]
  ERN2 (104065061): serine/threonine-protein kinase/endoribonuclease IRE2 isoform X1 [K08852; EC 2.7.11.1, 3.1.26.-]
  EIF2AK3 (104054939): eukaryotic translation initiation factor 2-alpha kinase 3 [K08860; EC 2.7.11.1]
  XBP1 (104068491): X-box-binding protein 1 isoform X1 [K09027]
  ATF6 (104054722): LOW QUALITY PROTEIN: cyclic AMP-dependent transcription factor ATF-6 alpha [K09054]
  SEC61B (104062198): protein transport protein Sec61 subunit beta [K09481]
  HSPA4L (104063916): heat shock protein 110kDa [K09485]
  HSPH1 (104064173): heat shock protein 110kDa [K09485]
  HYOU1 (104066114): hypoxia up-regulated 1 [K09486]
  HSP90B1 (104060222): heat shock protein 90kDa beta [K09487]
  HSPA5 (104066980): endoplasmic reticulum chaperone BiP [K09490; EC 5.6.1.10]
  DNAJA1 (104059496): DnaJ homolog subfamily A member 1 [K09502]
  104062839: DnaJ homolog subfamily A member 1 [K09502]
  DNAJA2 (104055765): DnaJ homolog subfamily A member 2 [K09503]
  DNAJB2 (104054599): DnaJ homolog subfamily B member 2 [K09508]
  DNAJB11 (104067442): DnaJ homolog subfamily B member 11 [K09517]
  DNAJB12 (104064299): DnaJ homolog subfamily B member 12 [K09518]
  DNAJC1 (104057687): DnaJ homolog subfamily C member 1 [K09521]
  DNAJC3 (104057303): DnaJ homolog subfamily C member 3 [K09523]
  DNAJC5 (104060824): DnaJ homolog subfamily C member 5 [K09525]
  DNAJC5B (104068053): DnaJ homolog subfamily C member 5 [K09525]
  DNAJC5G (104068793): DnaJ homolog subfamily C member 5 [K09525]
  DNAJC10 (104058264): DnaJ homolog subfamily C member 10 [K09530; EC 1.8.4.-]
  SEC63 (104062783): translocation protein SEC63 [K09540]
  CRYAA (104059244): crystallin, alpha A [K09541]
  CRYAB (104067190): crystallin, alpha B [K09542]
  BAG1 (104061138): BCL2-associated athanogene 1 [K09555]
  BAG2 (104065314): BCL2-associated athanogene 2 [K09556]
  STUB1 (104068143): E3 ubiquitin-protein ligase CHIP [K09561; EC 2.3.2.27]
  P4HB (104057604): protein disulfide-isomerase isoform X1 [K09580; EC 5.3.4.1]
  PDIA4 (104065957): protein disulfide-isomerase A4 isoform X1 [K09582; EC 5.3.4.1]
  PDIA6 (104058171): protein disulfide-isomerase A6 [K09584; EC 5.3.4.1]
  ERP29 (104058834): endoplasmic reticulum protein 29 [K09586]
  LMAN1 (104061423): lectin, mannose-binding 1 [K10080]
  EDEM1 (104063587): ER degradation enhancer, mannosidase alpha-like 1 [K10084]
  EDEM2 (104063258): ER degradation enhancer, mannosidase alpha-like 2 [K10085]
  EDEM3 (104055260): ER degradation enhancer, mannosidase alpha-like 3 [K10086]
  104060553: F-box protein 2 [K10099]
  104060598: F-box protein 6 [K10100]
  UBE2G1 (104058633): ubiquitin-conjugating enzyme E2 G1 [K10575; EC 2.3.2.23]
  UBE2J1 (104068226): ubiquitin-conjugating enzyme E2 J1 [K10578; EC 2.3.2.23]
  UBE4B (104060541): ubiquitin conjugation factor E4 B isoform X2 [K10597; EC 2.3.2.27]
  SYVN1 (104058071): E3 ubiquitin-protein ligase synoviolin [K10601; EC 2.3.2.27]
  AMFR (104055939): E3 ubiquitin-protein ligase AMFR [K10636; EC 2.3.2.36]
  MARCHF6 (104067548): E3 ubiquitin-protein ligase MARCHF6 isoform X1 [K10661; EC 2.3.2.27]
  RNF185 (104068428): E3 ubiquitin-protein ligase RNF185 [K10666; EC 2.3.2.27]
  RAD23B (104062624): UV excision repair protein RAD23 [K10839]
  RAD23A (128849541): UV excision repair protein RAD23 [K10839]
  ERO1A (104057466): ERO1-like protein alpha [K10950; EC 1.8.4.-]
  SEC61A2 (104066466): protein transport protein Sec61 subunit alpha isoform 2 [K10956]
  SEC61A1 (104068402): protein transport protein Sec61 subunit alpha isoform 1 [K10956]
  ERO1B (104060373): ERO1-like protein beta [K10976; EC 1.8.4.-]
  DERL1 (104058501): Derlin-1 [K11519]
  UGGT2 (104057304): UDP-glucose:glycoprotein glucosyltransferase [K11718; EC 2.4.1.-]
  UGGT1 (104066385): UDP-glucose:glycoprotein glucosyltransferase [K11718; EC 2.4.1.-]
  ATXN3 (104059880): ataxin-3 [K11863; EC 3.4.22.-]
  SEC62 (104062041): translocation protein SEC62 [K12275]
  RPN1 (104068447): dolichyl-diphosphooligosaccharide---protein glycosyltransferase subunit 1 (ribophorin I) [K12666]
  RPN2 (104057063): dolichyl-diphosphooligosaccharide---protein glycosyltransferase subunit 2 (ribophorin II) [K12667]
  DDOST (104065033): dolichyl-diphosphooligosaccharide---protein glycosyltransferase subunit DDOST/WBP1 [K12670]
  SSR1 (104062145): translocon-associated protein subunit alpha [K13249]
  SSR2 (104059578): translocon-associated protein subunit beta [K13250]
  VCP (104056578): transitional endoplasmic reticulum ATPase [K13525]
  128850302: transitional endoplasmic reticulum ATPase [K13525]
  YOD1 (104061877): ubiquitin thioesterase OTU1 [K13719; EC 3.1.2.-]
  TXNDC5 (104062105): thioredoxin domain-containing protein 5 [K13984; EC 5.3.4.1]
  DERL2 (104058686): Derlin-2/3 [K13989]
  CKAP4 (104063474): cytoskeleton-associated protein 4 [K13999]
  RRBP1 (104060703): ribosome-binding protein 1 [K14000]
  SIL1 (104065715): nucleotide exchange factor SIL1 [K14001]
  PREB (104068784): prolactin regulatory element-binding protein [K14003]
  SEC13 (104063634): protein transport protein SEC13 [K14004]
  SEC31A (104058603): protein transport protein SEC31 [K14005]
  SEC31B (104067902): protein transport protein SEC31 [K14005]
  SEC23B (104060710): protein transport protein SEC23 [K14006]
  SEC23A (104061656): protein transport protein SEC23 [K14006]
  SEC24A (104060728): protein transport protein SEC24 [K14007]
  SEC24B (104062860): protein transport protein SEC24 [K14007]
  SEC24D (104065727): protein transport protein SEC24 [K14007]
  SEC24C (104067918): protein transport protein SEC24 [K14007]
  ERLEC1 (104059336): endoplasmic reticulum lectin 1 [K14008]
  BCAP31 (104059190): B-cell receptor-associated protein 31 [K14009]
  TRAM1 (104068066): translocating chain-associated membrane protein 1 [K14010]
  UBXN6 (104060970): UBX domain-containing protein 6 [K14011]
  NSFL1C (104060884): UBX domain-containing protein 1 [K14012]
  SVIP (104062441): small VCP/p97-interacting protein [K14014]
  NPLOC4 (104059476): nuclear protein localization protein 4 [K14015]
  UFD1 (104054654): ubiquitin fusion degradation protein 1 [K14016]
  PLAA (104059646): phospholipase A-2-activating protein [K14018]
  WFS1 (104062601): wolfamin [K14020]
  BAK1 (104067115): Bcl-2 homologous antagonist/killer [K14021]
  SELENOS (104062957): selenoprotein S [K14025]
  SEL1L (104059632): SEL1 protein [K14026]
  HERPUD1 (104068357): homocysteine-responsive endoplasmic reticulum-resident ubiquitin-like domain member 1 protein [K14027]
  MAGT1 (104058227): dolichyl-diphosphooligosaccharide---protein glycosyltransferase subunit MAGT1/TUSC3 [K19478]
  TUSC3 (104067131): dolichyl-diphosphooligosaccharide---protein glycosyltransferase subunit MAGT1/TUSC3 [K19478]
  MAN1B1 (104059115): endoplasmic reticulum mannosyl-oligosaccharide 1,2-alpha-mannosidase [K23741; EC 3.2.1.209]
  UBXN4 (104065211): UBX domain-containing protein 1/4 [K24348]
  UBXN2A (104058855): UBX domain-containing protein 2A [K24349]
  OSTC (104062862): oligosaccharyltransferase complex subunit OSTC [K26501]
  TMEM258 (104064415): transmembrane protein 258 [K26502]
  KRTCAP2 (104061485): dolichyl-diphosphooligosaccharide--protein glycosyltransferase subunit KCP2 [K28202]

The pathway described above: Protein processing in endoplasmic reticulum - Cuculus canorus (common cuckoo)
KEGG pathway cuca04141
Class: Genetic Information Processing > Folding, sorting and degradation
